One subsystem of EMBL GEMs Acetobacter aceti TMW2 1153, a genome-scale metabolic model of Acetobacter aceti TMW2 1153: 11 reactions and 12 genes.
The model file names no subsystems; reactions are grouped by the subsystem or pathway that their identifiers have in BiGG, VMH, KEGG or MetaCyc, so a group may be only a fragment of its pathway.

1. N-Formyl-L-glutamate amidohydrolase, EC 3.5.1.68
   H2O + N-Formyl-L-glutamate => Formate + L-Glutamate + 2 H+  (cytosol)
   Genes: WP_077813003.1

2. Histidinol-phosphate transaminase, EC 2.6.1.9
   L-Glutamate + 3-(Imidazol-4-yl)-2-oxopropyl phosphate => 2-Oxoglutarate + L-Histidinol phosphate  (cytosol)
   Genes: WP_077811716.1

3. Histidinol-phosphatase, EC 3.1.3.15
   H2O + L-Histidinol phosphate => L-Histidinol + Phosphate  (cytosol)
   Genes: WP_077813757.1

4. Histidinol dehydrogenase, EC 1.1.1.23
   H2O + L-Histidinol + 2 Nicotinamide adenine dinucleotide => 3 H+ + L-Histidine + 2 Nicotinamide adenine dinucleotide - reduced  (cytosol)
   Genes: WP_077813178.1

5. Phosphoribosylpyrophosphate synthetase, EC 2.7.6.1
   ATP + Alpha-D-Ribose 5-phosphate <=> AMP + H+ + 5-Phospho-alpha-D-ribose 1-diphosphate  (cytosol)
   Genes: WP_077811474.1

6. ATP phosphoribosyltransferase, EC 2.4.2.17
   ATP + 5-Phospho-alpha-D-ribose 1-diphosphate => Diphosphate + 1-(5-Phosphoribosyl)-ATP  (cytosol)
   Genes: WP_077813177.1

7. Phosphoribosyl-ATP pyrophosphatase, EC 3.6.1.31
   H2O + 1-(5-Phosphoribosyl)-ATP => H+ + Diphosphate + 1-(5-Phosphoribosyl)-AMP  (cytosol)
   Genes: WP_077813587.1 or WP_077813685.1

8. Phosphoribosyl-AMP cyclohydrolase, EC 3.5.4.19
   H2O + 1-(5-Phosphoribosyl)-AMP => 1-(5-Phosphoribosyl)-5-[(5-phosphoribosylamino)methylideneamino]imidazole-4-carboxamide  (cytosol)
   Genes: WP_077813587.1

9. 1-(5-phosphoribosyl)-5-[(5-phosphoribosylamino)methylideneamino)imidazole-4-carboxamide isomerase, EC 5.3.1.16
   1-(5-Phosphoribosyl)-5-[(5-phosphoribosylamino)methylideneamino]imidazole-4-carboxamide <=> 5-[(5-phospho-1-deoxyribulos-1-ylamino)methylideneamino]-1-(5-phosphoribosyl)imidazole-4-carboxamide  (cytosol)
   Genes: WP_077813687.1

10. Imidazole-glycerol-3-phosphate synthase, EC 4.1.3.-
   L-Glutamine + 5-[(5-phospho-1-deoxyribulos-1-ylamino)methylideneamino]-1-(5-phosphoribosyl)imidazole-4-carboxamide => 5-Amino-1-(5-Phospho-D-ribosyl)imidazole-4-carboxamide + D-erythro-1-(Imidazol-4-yl)glycerol 3-phosphate + L-Glutamate + H+  (cytosol)
   Genes: WP_077813686.1 or (WP_077813686.1 and WP_077814470.1)

11. Imidazoleglycerol-phosphate dehydratase, EC 4.2.1.19
   D-erythro-1-(Imidazol-4-yl)glycerol 3-phosphate => H2O + 3-(Imidazol-4-yl)-2-oxopropyl phosphate  (cytosol)
   Genes: WP_077814471.1

Subsystem: Histidine metabolism